Sucrose metabolism in Trinickia caryophylli

Class: Glycan biosynthesis. Proteins placed by automatic annotation (unreviewed entries).

Other members. Genes: SAMN06295900_105104 (A0A1X7EA14)
